Organism: Gossypium hirsutum
Source: MapMan bin assignment (PLAZA 5.0)

Genes assigned to this bin (1):
- Gohir.D07G192100

MapMan bin: Cell cycle organisation > mitosis and meiosis > meiotic recombination > meiotic crossover > class II interference-insensitive crossover pathway > MUS81-independent pathway > meiotic crossover formation factor (FANCD2)
Identifier: 13.3.5.5.2.2.2
Parent bin: Cell cycle organisation > mitosis and meiosis > meiotic recombination > meiotic crossover > class II interference-insensitive crossover pathway > MUS81-independent pathway
